Pathway: ABC transporters - Streptomyces pratensis
KEGG pathway sfa02010
Organism: Streptomyces pratensis (Prokaryotes > Bacteria > Actinomycetota > Streptomyces)
The steps and any description are KEGG's general ones. This genome's genes are matched to them by orthology.
Class: Environmental Information Processing > Membrane transport

The ATP-binding cassette (ABC) transporters form one of the largest known protein families, and are widespread in bacteria, archaea, and eukaryotes. They couple ATP hydrolysis to active transport of a wide variety of substrates such as ions, sugars, lipids, sterols, peptides, proteins, and drugs. The structure of a prokaryotic ABC transporter usually consists of three components; typically two integral membrane proteins each having six transmembrane segments, two peripheral proteins that bind and hydrolyze ATP, and a periplasmic (or lipoprotein) substrate-binding protein. Many of the genes for the three components form operons as in fact observed in many bacterial and archaeal genomes. On the other hand, in a typical eukaryotic ABC transporter, the membrane spanning protein and the ATP-binding protein are fused, forming a multi-domain protein with the membrane-spanning domain (MSD) and the nucleotide-binding domain (NBD).

## Interactions and regulation (reference wiring, genes placed by orthology)
- Orthophosphate is linked to the complex of Sfla_2906 [pstB] + Sfla_2905 [pstA] + Sfla_2904 [pstC] + Sfla_3367 [pstS]/Sfla_2903 [pstS] (relation type not given).
- Teichoic acid is linked to the complex of Sfla_3907 [tagH]/Sfla_0649 [tagH] + Sfla_0650 [tagG]/Sfla_3908 [tagG] (relation type not given).
- Taurine is linked to the complex of Sfla_5394 [tauB] + Sfla_5396 [tauC] + Sfla_5395 [tauA] (relation type not given).
- Alkanesulfonate is linked to the complex of Sfla_1148 [ssuB] + Sfla_1149 [ssuC] + Sfla_1147 [ssuA] (relation type not given).
- Hemine is linked to the complex of Sfla_2708 [hrtA]/Sfla_1030 [hrtA] + Sfla_1031 [hrtB]/Sfla_2707 [hrtB] (relation type not given).
- Oleandomycin is linked to the complex of Sfla_4577 [oleC4] + Sfla_4576 [oleC5] (relation type not given).
- Spermidine/Putrescine is linked to the complex of Sfla_1668 [potA] + Sfla_1667 [potB] + Sfla_1666 [potC] + Sfla_1669 [potD] (relation type not given).
- Thiamine is linked to the complex of Sfla_1684 [thiQ] + Sfla_1685 [thiP] + Sfla_1686 [thiB] (relation type not given).
- Molybdate is linked to the complex of Sfla_0623 [modC] + Sfla_0622 [modB] + Sfla_0621 [modA] (relation type not given).
- L-Glutamate is linked to the complex of Sfla_1574 [gluA]/Sfla_1003 [gluA] + Sfla_1577 [gluD]/Sfla_1000 [gluD] + Sfla_1576 [gluC]/Sfla_1001 [gluC] + Sfla_1575 [gluB]/Sfla_1002 [gluB] (relation type not given).
- Maltose/Maltodextrin is linked to Sfla_2821 [msmX] (relation type not given).
- Betaine/Choline/L-Proline is linked to the complex of Sfla_5221 [proV]/Sfla_0759 [proV] + Sfla_5222 [proW]/Sfla_0758 [proW] + Sfla_0757 [proX] (relation type not given).
- Betaine/Choline/L-Proline is linked to the complex of Sfla_3966 [opuA]/Sfla_3473 [opuA] + Sfla_3965 [opuBD] group (Sfla_3965 [opuBD], Sfla_3967 [opuBD], Sfla_3474 [opuBD], Sfla_3475 [opuBD]) + Sfla_3964 [opuC]/Sfla_3476 [opuC] (relation type not given).
- Galactose oligosaccharide/Cyclomaltodextrin/Maltodextrin is linked to the complex of Sfla_2821 [msmX] + Sfla_4600 [ganQ] + Sfla_4599 [ganP] + Sfla_4598 [cycB] (relation type not given).
- L-Valine/L-Leucine/L-Isoleucine is linked to the complex of Sfla_0919 [livF]/Sfla_4507 [livF]/Sfla_4821 [livF] + Sfla_0918 [livG]/Sfla_4508 [livG]/Sfla_4822 [livG] + Sfla_0916 [livM]/Sfla_4505 [livM]/Sfla_4823 [livM] + Sfla_0917 [livH]/Sfla_4506 [livH]/Sfla_4824 [livH] + Sfla_4509 [livK]/Sfla_4825 [livK]/Sfla_2660 [livK] (relation type not given).
- Melibiose/Raffinose/Isomaltotriose is linked to the complex of Sfla_2821 [msmX] + Sfla_6360 [msmG] + Sfla_6361 [msmF] + Sfla_6362 [msmE] (relation type not given).
- Mannitol/D-Sorbitol is linked to the complex of Sfla_2821 [msmX] + Sfla_5877 [smoG] + Sfla_5876 [smoF] + Sfla_5875 [smoE] (relation type not given).
- D-Methionine is linked to the complex of Sfla_5276 [metN] + Sfla_5277 [metI] + Sfla_5278 [metQ] (relation type not given).
- Sucrose/Maltose/alpha,alpha-Trehalose is linked to the complex of Sfla_3920 [aglE] + Sfla_2821 [msmX] + Sfla_3918 [aglG] + Sfla_3919 [aglF] (relation type not given).
- Aldotetraouronic acid is linked to the complex of Sfla_0767 [lplC] + Sfla_0766 [lplB] + Sfla_0765 [lplA] (relation type not given).
- Oligopeptide is linked to the complex of Sfla_2177 [oppF]/Sfla_2172 [oppF] + Sfla_2173 [oppD]/Sfla_2178 [oppD] + Sfla_2179 [oppC]/Sfla_2174 [oppC] + Sfla_2180 [oppB]/Sfla_2175 [oppB] + Sfla_2181 [oppA]/Sfla_2176 [oppA] (relation type not given).
- alpha,alpha-Trehalose/Maltose is linked to Sfla_4052 [thuE] (relation type not given).
- N-Acetyl-D-glucosamine is linked to the complex of Sfla_1232 [ngcG] + Sfla_1233 [ngcF] + Sfla_1234 [ngcE] (relation type not given).
- Cellobiose is linked to the complex of Sfla_2821 [msmX] + Sfla_4094 [cebG] + Sfla_4093 [cebF] + Sfla_4092 [cebE] (relation type not given).
- alpha-1,5-L-Arabinobiose/alpha-1,5-L-Arabinotriose/alpha-1,5-L-Arabinotetraose is linked to Sfla_2821 [msmX] (relation type not given).
- Chitobiose is linked to the complex of Sfla_2055 [dasC]/Sfla_3950 [dasC]/Sfla_1060 [dasC] + Sfla_3949 [dasB]/Sfla_2056 [dasB]/Sfla_1059 [dasB] + Sfla_1058 [dasA] group (Sfla_1058 [dasA], Sfla_0410 [dasA], Sfla_2057 [dasA], Sfla_3948 [dasA]) + Sfla_2821 [msmX] (relation type not given).
- Xylobiose is linked to the complex of Sfla_5736 [bxlG] + Sfla_5735 [bxlF] + Sfla_5734 [bxlE] (relation type not given).
- Phospholipid is linked to the complex of Sfla_0711 [mlaF] + Sfla_0709 [mlaE]/Sfla_0710 [mlaE] + Sfla_0705 [mlaD] group (Sfla_0705 [mlaD], Sfla_0703 [mlaD], Sfla_0704 [mlaD], Sfla_0706 [mlaD], Sfla_0707 [mlaD], Sfla_0708 [mlaD]) (relation type not given).
- Coelichelin/Fe-enterobactin is linked to the complex of Sfla_4109 [desE] group (Sfla_4109 [desE], Sfla_5922 [desE], Sfla_4522 [fagD], Sfla_0310 [fagD], Sfla_1797 [fagD]) + Sfla_0313 [fepD] group (Sfla_0313 [fepD], Sfla_1800 [fepD], Sfla_2747 [fepD], Sfla_5029 [fepD]) + Sfla_0311 [fepC] group (Sfla_0311 [fepC], Sfla_1798 [fepC], Sfla_2749 [fepC], Sfla_5031 [fepC]) + Sfla_0312 [fepG] group (Sfla_0312 [fepG], Sfla_1799 [fepG], Sfla_2748 [fepG], Sfla_5030 [fepG]) (relation type not given).
- Fe(III)hydroxamate is linked to the complex of Sfla_0317 [fhuD]/Sfla_1452 [fhuD] + Sfla_0318 [fhuB]/Sfla_1451 [fhuB] + Sfla_0316 [fhuC]/Sfla_1453 [fhuC] (relation type not given).
- D-Glucose/D-Mannose is linked to Sfla_2821 [msmX] (relation type not given).
- Adenosine/Inosine/Uridine is linked to the complex of Sfla_2370 [bmpA]/Sfla_3739 [bmpA] + Sfla_3736 [nupC]/Sfla_2367 [nupC] + Sfla_2369 [nupA]/Sfla_3738 [nupA] + Sfla_3737 [nupB]/Sfla_2368 [nupB] (relation type not given).
- Zinc cation is linked to the complex of Sfla_4355 [znuC] + Sfla_4354 [znuB] + Sfla_4356 [znuA] (relation type not given).
- D-Xylose is linked to the complex of Sfla_1226 [xylG] + Sfla_1225 [xylH] + Sfla_1227 [xylF] (relation type not given).
- AI-2/D-Ribose/D-Xylose is linked to the complex of Sfla_0828 [rbsA]/Sfla_0846 [rbsA] + Sfla_0845 [rbsC] + Sfla_0844 [rbsB]/Sfla_0827 [rbsB] (relation type not given).
- D-Galactofuranose is linked to the complex of Sfla_5900 [ytfQ] + Sfla_5901 [ytfR] + Sfla_5902 [ytfT]/Sfla_5903 [ytfT] (relation type not given).
- Cobalt ion is linked to the complex of Sfla_0503 [cbiQ]/Sfla_3726 [cbiQ] + Sfla_3725 [cbiM]/Sfla_0501 [cbiM] + Sfla_0504 [cbiO]/Sfla_3727 [cbiO] + Sfla_0502 [cbiN] (relation type not given).
- Nickel is linked to the complex of Sfla_0503 [cbiQ]/Sfla_3726 [cbiQ] + Sfla_3725 [cbiM]/Sfla_0501 [cbiM] + Sfla_0504 [cbiO]/Sfla_3727 [cbiO] (relation type not given).
- Biotin is linked to Sfla_4249 [bioY] (relation type not given).
- D-Rhamnose is linked to the complex of Sfla_4198 [rhaT] + Sfla_4196 [rhaQ] + Sfla_4197 [rhaP] + Sfla_4195 [rhaS] (relation type not given).
- Biotin is linked to the complex of Sfla_4497 [ecfT] + Sfla_4249 [bioY] (relation type not given).

## Genes
- Sfla_5395: putative ABC transporter substrate-binding protein [K15551]
- Sfla_5396: binding-protein-dependent transport systems inner membrane component [K15552]
- Sfla_5394: ABC transporter related protein [K10831; EC 7.6.2.7]
- Sfla_1147: aliphatic sulfonates family ABC transporter, periplasmic ligand-binding protein [K15553]
- Sfla_1149: binding-protein-dependent transport systems inner membrane component [K15554]
- Sfla_1148: ABC transporter related protein [K15555; EC 7.6.2.14]
- Sfla_0621: molybdenum ABC transporter, periplasmic molybdate-binding protein [K02020]
- Sfla_0622: molybdate ABC transporter, inner membrane subunit [K02018]
- Sfla_0623: ABC transporter related protein [K02017; EC 7.3.2.5]
- Sfla_1686: ABC transporter, periplasmic binding protein, thiB subfamily [K02064]
- Sfla_1685: binding-protein-dependent transport systems inner membrane component [K02063]
- Sfla_1684: ABC transporter related protein [K02062; EC 7.6.2.15]
- Sfla_1669: extracellular solute-binding protein family 1 [K11069]
- Sfla_1666: binding-protein-dependent transport systems inner membrane component [K11070]
- Sfla_1667: binding-protein-dependent transport systems inner membrane component [K11071]
- Sfla_1668: spermidine/putrescine ABC transporter ATPase subunit [K11072; EC 7.6.2.11]
- Sfla_0757: Substrate-binding region of ABC-type glycine betaine transport system [K02002]
- Sfla_5222: Substrate-binding region of ABC-type glycine betaine transport system [K02001]
- Sfla_0758: binding-protein-dependent transport systems inner membrane component [K02001]
- Sfla_5221: glycine betaine/L-proline ABC transporter, ATPase subunit [K02000; EC 7.6.2.9]
- Sfla_0759: glycine betaine/L-proline ABC transporter, ATPase subunit [K02000; EC 7.6.2.9]
- Sfla_3964: Substrate-binding region of ABC-type glycine betaine transport system [K05845]
- Sfla_3476: Substrate-binding region of ABC-type glycine betaine transport system [K05845]
- Sfla_3965: binding-protein-dependent transport systems inner membrane component [K05846]
- Sfla_3967: binding-protein-dependent transport systems inner membrane component [K05846]
- Sfla_3474: binding-protein-dependent transport systems inner membrane component [K05846]
- Sfla_3475: binding-protein-dependent transport systems inner membrane component [K05846]
- Sfla_3966: glycine betaine/L-proline ABC transporter, ATPase subunit [K05847; EC 7.6.2.9]
- Sfla_3473: glycine betaine/L-proline ABC transporter, ATPase subunit [K05847; EC 7.6.2.9]
- Sfla_2821: ABC transporter related protein [K10112; EC 7.5.2.-]
- Sfla_4598: extracellular solute-binding protein family 1 [K15770]
- Sfla_4599: binding-protein-dependent transport systems inner membrane component [K15771]
- Sfla_4600: binding-protein-dependent transport systems inner membrane component [K15772]
- Sfla_6362: extracellular solute-binding protein family 1 [K10117]
- Sfla_6361: binding-protein-dependent transport systems inner membrane component [K10118]
- Sfla_6360: binding-protein-dependent transport systems inner membrane component [K10119]
- Sfla_5875: extracellular solute-binding protein family 1 [K10227]
- Sfla_5876: binding-protein-dependent transport systems inner membrane component [K10228]
- Sfla_5877: binding-protein-dependent transport systems inner membrane component [K10229]
- Sfla_3920: extracellular solute-binding protein family 1 [K10232]
- Sfla_3919: binding-protein-dependent transport systems inner membrane component [K10233]
- Sfla_3918: binding-protein-dependent transport systems inner membrane component [K10234]
- Sfla_0765: extracellular solute-binding protein family 1 [K17318]
- Sfla_0766: binding-protein-dependent transport systems inner membrane component [K17319]
- Sfla_0767: binding-protein-dependent transport systems inner membrane component [K17320]
- Sfla_4052: extracellular solute-binding protein family 1 [K10236]
- Sfla_1234: extracellular solute-binding protein family 1 [K10200]
- Sfla_1233: binding-protein-dependent transport systems inner membrane component [K10201]
- Sfla_1232: binding-protein-dependent transport systems inner membrane component [K10202]
- Sfla_4092: extracellular solute-binding protein family 1 [K10240]
- Sfla_4093: binding-protein-dependent transport systems inner membrane component [K10241]
- Sfla_4094: binding-protein-dependent transport systems inner membrane component [K10242]
- Sfla_1058: extracellular solute-binding protein family 1 [K17329]
- Sfla_0410: extracellular solute-binding protein family 1 [K17329]
- Sfla_2057: extracellular solute-binding protein family 1 [K17329]
- Sfla_3948: extracellular solute-binding protein family 1 [K17329]
- Sfla_3949: binding-protein-dependent transport systems inner membrane component [K17330]
- Sfla_2056: binding-protein-dependent transport systems inner membrane component [K17330]
- Sfla_1059: binding-protein-dependent transport systems inner membrane component [K17330]
- Sfla_2055: binding-protein-dependent transport systems inner membrane component [K17331]
- Sfla_3950: binding-protein-dependent transport systems inner membrane component [K17331]
- Sfla_1060: binding-protein-dependent transport systems inner membrane component [K17331]
- Sfla_5734: extracellular solute-binding protein family 1 [K17326]
- Sfla_5735: binding-protein-dependent transport systems inner membrane component [K17327]
- Sfla_5736: binding-protein-dependent transport systems inner membrane component [K17328]
- Sfla_4419: periplasmic binding protein/LacI transcriptional regulator [K10546]
- Sfla_4417: inner-membrane translocator [K10547]
- Sfla_4418: ABC transporter related protein [K10548; EC 7.5.2.-]
- Sfla_0705: virulence factor Mce family protein [K02067]
- Sfla_0703: virulence factor Mce family protein [K02067]
- Sfla_0704: virulence factor Mce family protein [K02067]
- Sfla_0706: virulence factor Mce family protein [K02067]
- Sfla_0707: virulence factor Mce family protein [K02067]
- Sfla_0708: virulence factor Mce family protein [K02067]
- Sfla_0709: protein of unknown function DUF140 [K02066]
- Sfla_0710: protein of unknown function DUF140 [K02066]
- Sfla_0711: ABC transporter related protein [K02065]
- Sfla_2370: basic membrane lipoprotein [K07335]
- Sfla_3739: basic membrane lipoprotein [K07335]
- Sfla_3737: inner-membrane translocator [K23535]
- Sfla_2368: inner-membrane translocator [K23535]
- Sfla_3736: inner-membrane translocator [K23536]
- Sfla_2367: inner-membrane translocator [K23536]
- Sfla_2369: ABC transporter related protein [K23537]
- Sfla_3738: ABC transporter related protein [K23537]
- Sfla_0844: periplasmic binding protein/LacI transcriptional regulator [K10439]
- Sfla_0827: inner-membrane translocator [K10439]
- Sfla_0845: inner-membrane translocator [K10440]
- Sfla_0828: ABC transporter related protein [K10441; EC 7.5.2.7]
- Sfla_0846: ABC transporter related protein [K10441; EC 7.5.2.7]
- Sfla_0825: RbsD or FucU transport [K06726; EC 5.4.99.62]
- Sfla_5900: periplasmic binding protein/LacI transcriptional regulator [K23508]
- Sfla_5902: inner-membrane translocator [K23509]
- Sfla_5903: inner-membrane translocator [K23509]
- Sfla_5901: ABC transporter related protein [K10820; EC 7.5.2.9]
- Sfla_1227: putative ABC transporter solute-binding protein [K10543]
- Sfla_1225: inner-membrane translocator [K10544]
- Sfla_1226: ABC transporter related protein [K10545; EC 7.5.2.10]
- Sfla_4195: rhamnose ABC transporter, periplasmic rhamnose-binding protein [K10559]
- Sfla_4197: inner-membrane translocator [K10560]
- Sfla_4196: inner-membrane translocator [K10561]
- Sfla_4198: ABC transporter related protein [K10562; EC 7.5.2.-]
- Sfla_3367: putative phosphate binding ABC transporter [K02040]
- Sfla_2903: phosphate ABC transporter, periplasmic phosphate-binding protein [K02040]
- Sfla_2904: phosphate ABC transporter, inner membrane subunit PstC [K02037]
- Sfla_2905: phosphate ABC transporter, inner membrane subunit PstA [K02038]
- Sfla_2906: phosphate ABC transporter, ATPase subunit [K02036; EC 7.3.2.1]
- Sfla_1575: extracellular solute-binding protein family 3 [K10005]
- Sfla_1002: extracellular solute-binding protein family 3 [K10005]
- Sfla_1576: polar amino acid ABC transporter, inner membrane subunit [K10006]
- Sfla_1001: polar amino acid ABC transporter, inner membrane subunit [K10006]
- Sfla_1577: polar amino acid ABC transporter, inner membrane subunit [K10007]
- Sfla_1000: polar amino acid ABC transporter, inner membrane subunit [K10007]
- Sfla_1574: ABC transporter related protein [K10008; EC 7.4.2.1]
- Sfla_1003: ABC transporter related protein [K10008; EC 7.4.2.1]
- Sfla_4509: Extracellular ligand-binding receptor [K01999]
- Sfla_4825: Extracellular ligand-binding receptor [K01999]
- Sfla_2660: putative lipoprotein [K01999]
- Sfla_0917: inner-membrane translocator [K01997]
- Sfla_4506: inner-membrane translocator [K01997]
- Sfla_4824: inner-membrane translocator [K01997]
- Sfla_0916: inner-membrane translocator [K01998]
- Sfla_4505: inner-membrane translocator [K01998]
- Sfla_4823: inner-membrane translocator [K01998]
- Sfla_0918: ABC transporter related protein [K01995]
- Sfla_4508: ABC transporter related protein [K01995]
- Sfla_4822: ABC transporter related protein [K01995]
- Sfla_0919: ABC transporter related protein [K01996]
- Sfla_4507: ABC transporter related protein [K01996]
- Sfla_4821: ABC transporter related protein [K01996]
- Sfla_5278: NLPA lipoprotein [K02073]
- Sfla_5277: binding-protein-dependent transport systems inner membrane component [K02072]
- Sfla_5276: ABC transporter related protein [K02071]
- Sfla_2181: extracellular solute-binding protein family 5 [K15580]
- Sfla_2176: extracellular solute-binding protein family 5 [K15580]
- Sfla_2180: binding-protein-dependent transport systems inner membrane component [K15581]
- Sfla_2175: binding-protein-dependent transport systems inner membrane component [K15581]
- Sfla_2179: binding-protein-dependent transport systems inner membrane component [K15582]
- Sfla_2174: binding-protein-dependent transport systems inner membrane component [K15582]
- Sfla_2173: oligopeptide/dipeptide ABC transporter, ATPase subunit [K15583]
- Sfla_2178: oligopeptide/dipeptide ABC transporter, ATPase subunit [K15583]
- Sfla_2177: oligopeptide/dipeptide ABC transporter, ATPase subunit [K10823]
- Sfla_2172: oligopeptide/dipeptide ABC transporter, ATPase subunit [K10823]
- Sfla_4109: periplasmic binding protein [K25287]
- Sfla_5922: periplasmic binding protein [K25287]
- Sfla_4522: periplasmic binding protein [K25286]
- Sfla_0310: periplasmic binding protein [K25286]
- Sfla_1797: periplasmic binding protein [K25286]
- Sfla_0313: transport system permease protein [K23186]
- Sfla_1800: transport system permease protein [K23186]
- Sfla_2747: transport system permease protein [K23186]
- Sfla_5029: transport system permease protein [K23186]
- Sfla_0312: transport system permease protein [K23187]
- Sfla_1799: transport system permease protein [K23187]
- Sfla_2748: transport system permease protein [K23187]
- Sfla_5030: transport system permease protein [K23187]
- Sfla_0311: ABC transporter related protein [K23188; EC 7.2.2.17, 7.2.2.-]
- Sfla_1798: ABC transporter related protein [K23188; EC 7.2.2.17, 7.2.2.-]
- Sfla_2749: ABC transporter related protein [K23188; EC 7.2.2.17, 7.2.2.-]
- Sfla_5031: ABC transporter related protein [K23188; EC 7.2.2.17, 7.2.2.-]
- Sfla_0317: periplasmic binding protein [K23227]
- Sfla_1452: periplasmic binding protein [K23227]
- Sfla_0318: transport system permease protein [K23228]
- Sfla_1451: transport system permease protein [K23228]
- Sfla_0316: ABC transporter related protein [K10829; EC 7.2.2.16]
- Sfla_1453: ABC transporter related protein [K10829; EC 7.2.2.16]
- Sfla_4356: periplasmic solute binding protein [K09815]
- Sfla_4354: ABC-3 protein [K09816]
- Sfla_4355: ABC transporter related protein [K09817; EC 7.2.2.20]
- Sfla_0502: cobalt transport protein [K02009]
- Sfla_3725: cobalamin (vitamin B12) biosynthesis CbiM protein [K02007]
- Sfla_0501: cobalamin biosynthesis protein CbiM [K02007]
- Sfla_0503: cobalt ABC transporter, inner membrane subunit CbiQ [K02008]
- Sfla_3726: cobalt ABC transporter, inner membrane subunit CbiQ [K02008]
- Sfla_0504: cobalt ABC transporter, ATPase subunit [K02006]
- Sfla_3727: cobalt ABC transporter, ATPase subunit [K02006]
- Sfla_4249: BioY protein [K03523]
- Sfla_4497: cobalt transport protein [K16785]
- Sfla_0650: ABC-2 type transporter [K09692]
- Sfla_3908: ABC-2 type transporter [K09692]
- Sfla_3907: ABC transporter related protein [K09693; EC 7.5.2.4]
- Sfla_0649: ABC transporter related protein [K09693; EC 7.5.2.4]
- Sfla_1031: protein of unknown function DUF214 [K09813]
- Sfla_2707: protein of unknown function DUF214 [K09813]
- Sfla_2708: ABC transporter related protein [K09814; EC 7.6.2.-]
- Sfla_1030: ABC transporter related protein [K09814; EC 7.6.2.-]
- Sfla_4576: ABC-2 type transporter [K18233]
- Sfla_4577: daunorubicin resistance ABC transporter ATPase subunit [K18232]
- Sfla_3928: protein of unknown function DUF214 [K09811]
- Sfla_3927: cell division ATP-binding protein FtsE [K09812]
- Sfla_4386: ABC transporter related protein [K18887]
- Sfla_4385: ABC transporter transmembrane region [K18888]
- Sfla_3126: ABC transporter, CydDC cysteine exporter (CydDC-E) family, permease/ATP-binding protein CydD [K16014]
- Sfla_5945: ABC transporter related protein [K18230]
